# Glycolysis / Gluconeogenesis - Staphylococcus massiliensis WGS1515
KEGG pathway smls00010
Organism: Staphylococcus massiliensis WGS1515
The steps and any description are KEGG's general ones. This genome's genes are matched to them by orthology.
Only part of this genome's gene assignments is listed here.
Class: Metabolism > Carbohydrate metabolism

## Reactions
  D-Fructose 6-phosphate => D-Fructose 1,6-bisphosphate. ATP + D-Fructose 6-phosphate <=> ADP + D-Fructose 1,6-bisphosphate (R00756, EC 2.7.1.11). Catalysed by 6-phosphofructokinase 1: pfkA (ACF3N8_07085).
  Glycerone phosphate <=> D-Glyceraldehyde 3-phosphate. D-Glyceraldehyde 3-phosphate <=> Glycerone phosphate (R01015, EC 5.3.1.1). Catalysed by triosephosphate isomerase (TIM): tpiA (ACF3N8_00045).
  Phosphoenolpyruvate => Pyruvate. ATP + Pyruvate <=> ADP + Phosphoenolpyruvate (R00200, EC 2.7.1.40). Catalysed by pyruvate kinase: pyk (ACF3N8_07090).
  [Dihydrolipoyllysine-residue acetyltransferase] S-acetyldihydrolipoyllysine <=> Acetyl-CoA + Enzyme N6-(dihydrolipoyl)lysine. Acetyl-CoA + Enzyme N6-(dihydrolipoyl)lysine <=> CoA + [Dihydrolipoyllysine-residue acetyltransferase] S-acetyldihydrolipoyllysine (R02569, EC 2.3.1.12). Catalysed by pyruvate dehydrogenase E2 component (dihydrolipoyllysine-residue acetyltransferase): ACF3N8_10360.
  Enzyme N6-(dihydrolipoyl)lysine <=> Enzyme N6-(lipoyl)lysine. Enzyme N6-(dihydrolipoyl)lysine + NAD+ <=> Enzyme N6-(lipoyl)lysine + NADH + H+ (R07618, EC 1.8.1.4). Catalysed by dihydrolipoyl dehydrogenase: lpdA (ACF3N8_02425), lpdA (ACF3N8_10355).
  D-Glucose => alpha-D-Glucose 6-phosphate. Protein N(pi)-phospho-L-histidine + D-Glucose <=> Protein histidine + alpha-D-Glucose 6-phosphate (R02738, EC 2.7.1.199). Catalysed by glucose PTS system EIICBA or EIICB component: ptsG (ACF3N8_08795).
